TCA cycle in Solidesulfovibrio magneticus RS-1

Genome GCF_000010665.1 (Thermodesulfobacteriota); 11 of 16 orthologous groups present.

- GltA, Citrate synthase (COG0372; EC 2.3.3.16): DMR_RS07305 (WP_015860275.1, 428 aa), DMR_RS13185 (WP_015861405.1, 431 aa)
- AcnA, Aconitase A (COG1048; EC 4.2.1.3): DMR_RS18320 (WP_043601081.1, 640 aa)
- Icd, Isocitrate dehydrogenase (COG0538; EC 1.1.1.42): DMR_RS13555 (WP_015861478.1, 383 aa)
- LeuB, Isocitrate dehydrogenase (COG0473; EC 1.1.1.42): DMR_RS07430 (WP_015860297.1, 358 aa)
- SucD, Succinyl-CoA synthetase, alpha subunit (COG0074; EC 6.2.1.5): DMR_RS08815 (WP_015860570.1, 705 aa)
- SucC, Succinyl-CoA synthetase, beta subunit (COG0045; EC 6.2.1.5): DMR_RS08815 (WP_015860570.1, 705 aa)
- SdhA, Succinate dehydrogenase, flavoprotein subunit (COG1053; EC 1.3.5.1): DMR_RS02525 (WP_012750112.1, 665 aa), DMR_RS02710 (WP_012750149.1, 607 aa), DMR_RS14245 (WP_015861619.1, 585 aa), DMR_RS16170 (WP_015862067.1, 607 aa)
- SdhB/FrdB, Succinate dehydrogenase, Fe-S protein subunit (COG0479; EC 1.3.5.1): DMR_RS02715 (WP_012750150.1, 251 aa), DMR_RS16175 (WP_015862068.1, 251 aa)
- TtdA, Fumarate hydratase class I, N-terminal domain (COG1951; EC 4.2.1.2): DMR_RS02690 (WP_012750145.1, 279 aa), DMR_RS16180 (WP_015862069.1, 279 aa)
- FumA, Fumarate hydratase class I, C-terminal domain (COG1838; EC 4.2.1.2): DMR_RS02695 (WP_012750146.1, 184 aa), DMR_RS16185 (WP_015862070.1, 180 aa)
- FumC, Fumarase hydratase, class II (COG0114; EC 4.2.1.2): DMR_RS08080 (WP_015860414.1, 466 aa)
Not found in this genome: AcnB (COG1049), IcdM (COG2838), SucA (COG0567), Mdh (COG0039), AllD (COG2055)
